Organism: Anthoceros agrestis
Source: MapMan bin assignment (PLAZA 5.0)

Amylase activities (9):
AagrBONN_evm.TU.Sc2ySwM_228.1041, AagrBONN_evm.TU.Sc2ySwM_362.1200, AagrBONN_evm.TU.Sc2ySwM_117.3187, AagrBONN_evm.TU.Sc2ySwM_362.2644, AagrBONN_evm.TU.Sc2ySwM_228.1638, AagrBONN_evm.TU.Sc2ySwM_344.408, AagrBONN_evm.TU.Sc2ySwM_117.1791, AagrBONN_evm.TU.Sc2ySwM_362.1621, AagrBONN_evm.TU.Sc2ySwM_117.70

Activities (2):
AagrBONN_evm.TU.Sc2ySwM_368.1756, AagrBONN_evm.TU.Sc2ySwM_344.2278

Plastidial glucanotransferase (1):
AagrBONN_evm.TU.Sc2ySwM_362.2612

Plastidial alpha-glucan phosphorylase (1):
AagrBONN_evm.TU.Sc2ySwM_228.4076

MapMan bin: Carbohydrate metabolism > starch metabolism > degradation > hydrolysis and phosphorolysis
Identifier: 3.2.3.3
Parent bin: Carbohydrate metabolism > starch metabolism > degradation
Child terms with annotated genes: Carbohydrate metabolism > starch metabolism > degradation > hydrolysis and phosphorolysis > amylase activities (9); Carbohydrate metabolism > starch metabolism > degradation > hydrolysis and phosphorolysis > starch-debranching activities (2); Carbohydrate metabolism > starch metabolism > degradation > hydrolysis and phosphorolysis > plastidial glucanotransferase (DPE1) (1); Carbohydrate metabolism > starch metabolism > degradation > hydrolysis and phosphorolysis > plastidial alpha-glucan phosphorylase (1)
